Pathway: Glycerolipid metabolism - Rhizobium brockwellii
KEGG pathway rbw00561
Organism: Rhizobium brockwellii (Prokaryotes > Bacteria > Alphaproteobacteria > Rhizobium)
Genes are placed on KEGG's reference pathway by orthology. The organism may not use every step.
Class: Metabolism > Lipid metabolism

Reactions:
* 1-Acyl-sn-glycerol 3-phosphate => Phosphatidate. Phosphatidate + CoA <=> 1-Acyl-sn-glycerol 3-phosphate + Acyl-CoA (R02241, EC 2.3.1.51). Catalysed by 1-acyl-sn-glycerol-3-phosphate acyltransferase: RLCC275e_19840.
* UDP-glucose => UDP-6-sulfoquinovose. UDP-glucose + Sulfite <=> UDP-6-sulfoquinovose + H2O (R05775, EC 3.13.1.1). Catalysed by UDP-sulfoquinovose synthase: RLCC275e_17930.
* Glycerol => sn-Glycerol 3-phosphate. ATP + Glycerol <=> ADP + sn-Glycerol 3-phosphate (R00847, EC 2.7.1.30). Catalysed by glycerol kinase: RLCC275e_11520, glpK (RLCC275e_16200), glpK (RLCC275e_31635).
* Acyl phosphate + sn-Glycerol 3-phosphate => 1-Acyl-sn-glycerol 3-phosphate. Acyl phosphate + sn-Glycerol 3-phosphate <=> 1-Acyl-sn-glycerol 3-phosphate + Orthophosphate (R12241, EC 2.3.1.275). Catalysed by acyl phosphate:glycerol-3-phosphate acyltransferase: plsY (RLCC275e_07045), RLCC275e_10040.
* 1,2-Diacyl-sn-glycerol => Phosphatidate. ATP + 1,2-Diacyl-sn-glycerol <=> ADP + Phosphatidate (R02240, EC 2.7.1.107). Catalysed by diacylglycerol kinase (ATP): RLCC275e_11840.
* Digalactosyl-diacylglycerol => 1,2-Diacyl-3-beta-D-galactosyl-sn-glycerol. Digalactosyl-diacylglycerol + H2O <=> 1,2-Diacyl-3-beta-D-galactosyl-sn-glycerol + D-Galactose (R04470, EC 3.2.1.22). Catalysed by alpha-galactosidase: RLCC275e_24525, RLCC275e_28910, RLCC275e_28935.
* 1,2-Diacyl-sn-glycerol => 1,2-Diacyl-3-alpha-D-glucosyl-sn-glycerol. UDP-glucose + 1,2-Diacyl-sn-glycerol <=> UDP + 1,2-Diacyl-3-alpha-D-glucosyl-sn-glycerol (R10850, EC 2.4.1.337). Catalysed by 1,2-diacylglycerol 3-alpha-glucosyltransferase/glucuronosyltransferase: RLCC275e_16120.
* Glycerone => Glycerone phosphate. ATP + Glycerone <=> ADP + Glycerone phosphate (R01011, EC 2.7.1.29). Catalysed by glycerone kinase: RLCC275e_12390.
* Glycerone => Glycerone phosphate. Phosphoenolpyruvate + Glycerone <=> Pyruvate + Glycerone phosphate (R01012, EC 2.7.1.121). Catalysed by phosphoenolpyruvate---glycerone phosphotransferase subunit DhaK: dhaK (RLCC275e_12420), dhaK (RLCC275e_25185); phosphoenolpyruvate---glycerone phosphotransferase subunit DhaL: dhaL (RLCC275e_12395), dhaL (RLCC275e_25180); phosphoenolpyruvate---glycerone phosphotransferase subunit DhaM: RLCC275e_12400.
* D-Glyceraldehyde <=> D-Glycerate. D-Glyceraldehyde + NAD+ + H2O <=> D-Glycerate + NADH + H+ (R01752, EC 1.2.1.3). Catalysed by aldehyde dehydrogenase (NAD+): RLCC275e_11660, RLCC275e_26030, RLCC275e_27650.
* D-Glycerate => 2-Phospho-D-glycerate. D-Glycerate + ATP <=> 2-Phospho-D-glycerate + ADP (R08572, EC 2.7.1.165). Catalysed by glycerate 2-kinase: RLCC275e_08110.
* Glycerol <=> D-Glyceraldehyde. Glycerol + NADP+ <=> D-Glyceraldehyde + NADPH + H+ (R01041, EC 1.1.1.2). Catalysed by alcohol dehydrogenase (NADP+): RLCC275e_13920.
* Acyl-[acyl-carrier protein] => Acyl phosphate. Acyl-[acyl-carrier protein] + Orthophosphate <=> Acyl phosphate + Acyl-carrier protein (R12240, EC 2.3.1.274). Catalysed by phosphate acyltransferase: plsX (RLCC275e_06495).
